Organism: Pseudoduganella rivuli. Proteins placed by automatic annotation (unreviewed entries).

Sub-pathway: L-valine from pyruvate
Step 1 of 4: acetolactate synthase (EC 2.2.1.6). Genes: GJ700_28440 (A0A7X2ITU6), ilvN (GJ700_28445, A0A7X2IUD4)
  2 pyruvate + H(+) = (2S)-2-acetolactate + CO2 [RHEA:25249]
Step 2 of 4: ketol-acid reductoisomerase (NADP(+)) (EC 1.1.1.86); ketol-acid reductoisomerase [NAD(P)(+)] (EC 1.1.1.383). Genes: ilvC (GJ700_28450, A0A7X2ITA7)
  (2R)-2,3-dihydroxy-3-methylbutanoate + NADP(+) = (2S)-2-acetolactate + NADPH + H(+) [RHEA:22068]
  (2R,3R)-2,3-dihydroxy-3-methylpentanoate + NADP(+) = (S)-2-ethyl-2-hydroxy-3-oxobutanoate + NADPH + H(+) [RHEA:13493]
Step 3 of 4: dihydroxy-acid dehydratase (EC 4.2.1.9). Genes: ilvD (GJ700_06030, A0A7X2IJR3)
  (2R,3R)-2,3-dihydroxy-3-methylpentanoate = (S)-3-methyl-2-oxopentanoate + H2O [RHEA:27694]
  (2R)-2,3-dihydroxy-3-methylbutanoate = 3-methyl-2-oxobutanoate + H2O [RHEA:24809]
Step 4 of 4: branched-chain-amino-acid transaminase (EC 2.6.1.42). Genes: GJ700_15910 (A0A7X2INR0)
  L-leucine + 2-oxoglutarate = 4-methyl-2-oxopentanoate + L-glutamate [RHEA:18321]
  L-valine + 2-oxoglutarate = 3-methyl-2-oxobutanoate + L-glutamate [RHEA:24813]
  L-isoleucine + 2-oxoglutarate = (S)-3-methyl-2-oxopentanoate + L-glutamate [RHEA:24801]

Pathway: L-valine biosynthesis (amino-acid biosynthesis) in Pseudoduganella rivuli.
